Organism: Candidatus Protochlamydia naegleriophila KNic, genome GCF_001499655.1 (Chlamydiota); 1 of 7 orthologous groups of one pathway present.

- DotG, Type IVB secretion/DNA transfer system protein DotG/IcmE, contains pentapeptide repeats (COG1357): PNK_RS11765 (WP_059062204.1, 188 aa)
Not found in this genome: DotC (COG6034), DotD (COG6035), DotE (COG6036), DotF (COG6037), DotH (COG6038), DotN (COG6039)

Pathway or system: Type IVB secretion/DNA transfer system.
